Pentose phosphate pathway in Enterobacter cloacae subsp. cloacae ATCC 13047

Class: Carbohydrate degradation. Proteins placed by automatic annotation (unreviewed entries).

Sub-pathway: D-ribose 5-phosphate from D-ribulose 5-phosphate (non-oxidative stage)
Step 1 of 1: ribose-5-phosphate isomerase (EC 5.3.1.6). Genes: rpiA (ECL_04240, A0A0H3CPB1)
  aldehydo-D-ribose 5-phosphate = D-ribulose 5-phosphate [RHEA:14657]

Sub-pathway: D-glyceraldehyde 3-phosphate and beta-D-fructose 6-phosphate from D-ribose 5-phosphate and D-xylulose 5-phosphate (non-oxidative stage)
Step 2 of 3: transaldolase (EC 2.2.1.2). Genes: tal (ECL_00821, A0A0H3CFG6), tal (ECL_03761, A0A0H3CPQ4)
  D-sedoheptulose 7-phosphate + D-glyceraldehyde 3-phosphate = D-erythrose 4-phosphate + beta-D-fructose 6-phosphate [RHEA:17053]

Sub-pathway: D-ribulose 5-phosphate from D-glucose 6-phosphate (oxidative stage)
Step 1 of 3: glucose-6-phosphate dehydrogenase (NADP(+)) (EC 1.1.1.49); glucose-6-phosphate dehydrogenase [NAD(P)(+)] (EC 1.1.1.363). Genes: zwf (ECL_01446, A0A0H3CIA7)
  D-glucose 6-phosphate + NADP(+) = 6-phospho-D-glucono-1,5-lactone + NADPH + H(+) [RHEA:15841]
Step 2 of 3: 6-phosphogluconolactonase (EC 3.1.1.31). Genes: pgl (ECL_02970, A0A0H3CLN6)
  6-phospho-D-glucono-1,5-lactone + H2O = 6-phospho-D-gluconate + H(+) [RHEA:12556]
Step 3 of 3: phosphogluconate dehydrogenase (NADP(+)-dependent, decarboxylating) (EC 1.1.1.44). Genes: gnd (ECL_03352, A0A0H3CNW3)
  6-phospho-D-gluconate + NADP(+) = D-ribulose 5-phosphate + CO2 + NADPH [RHEA:10116]
